Organism: Cucumis sativus
Source: MapMan bin assignment (MapMan store resource 536)

Component COI (1):
csav3_5g008910

Component JAZ (1):
csav3_3g030830

MapMan bin: Phytohormone action > jasmonic acid > perception and signal transduction > receptor complex
Identifier: 11.7.2.1
Parent bin: Phytohormone action > jasmonic acid > perception and signal transduction
Child terms with annotated genes: Phytohormone action > jasmonic acid > perception and signal transduction > receptor complex > component COI (1); Phytohormone action > jasmonic acid > perception and signal transduction > receptor complex > component JAZ (1)
